MapMan bin: Nutrient uptake > sulfur assimilation
Species: Triticum dicoccoides
Database: MapMan bin assignment (PLAZA 5.0)
Identifier: 25.2
Parent bin: Nutrient uptake
Child terms with annotated genes: Nutrient uptake > sulfur assimilation > sulfate assimilation (14); Nutrient uptake > sulfur assimilation > sulfite detoxification (2)

Nutrient uptake > sulfur assimilation > sulfate assimilation (14):
LOC119285941, LOC119291323, LOC119303098, LOC119348900, LOC119353946, LOC119363511, TRIDC2AG003400, TRIDC2AG030120, TRIDC2BG004010, TRIDC2BG029610, TRIDC3BG011340, TRIDC4AG006370, TRIDC4AG026090, TRIDC5BG059990

Nutrient uptake > sulfur assimilation > sulfite detoxification (2):
LOC119328606, LOC119335974
